Response to Drought

Organism: Corchorus olitorius
Source: Plant Reactome R-COL-9623744

Inferred computationally, by protein orthology, from the curated rice pathway; names of forms and residue numbers follow that pathway's proteins.

Parent pathway: Responses to stimuli: abiotic stimuli and stresses
Child pathways:
- HSFA7/ HSFA6B-regulatory network-induced by drought and ABA.
- Abscisic acid (ABA) mediated signaling

Members (sub-pathways included) (10): A0A1R3GX97, A0A1R3H5N4, A0A1R3H733, A0A1R3HE82, A0A1R3IED7, A0A1R3IV95, A0A1R3J8H3, A0A1R3JA92, A0A1R3K3B0, A0A1R3K4V5